A KEGG organism pathway
Organism: Candidatus Fluviicola riflensis (Prokaryotes > Bacteria > Bacteroidota > Fluviicola)
Projected from a reference pathway through KEGG orthologs, so not all of it need apply to this organism.

Reaction sequence 1
(1) 5-Phospho-alpha-D-ribose 1-diphosphate <=> 1-(5-Phospho-D-ribosyl)-ATP. 1-(5-Phospho-D-ribosyl)-ATP + Diphosphate <=> ATP + 5-Phospho-alpha-D-ribose 1-diphosphate (R01071, EC 2.4.2.17). Catalysed by ATP phosphoribosyltransferase: CHH17_08165.
(2) 1-(5-Phospho-D-ribosyl)-ATP => Phosphoribosyl-AMP. 1-(5-Phospho-D-ribosyl)-ATP + H2O <=> Phosphoribosyl-AMP + Diphosphate (R04035, EC 3.6.1.31). Catalysed by phosphoribosyl-AMP cyclohydrolase / phosphoribosyl-ATP pyrophosphohydrolase: CHH17_08200.
(3) Phosphoribosyl-AMP => 5-(5-Phospho-D-ribosylaminoformimino)-1-(5-phosphoribosyl)-imidazole-4-carboxamide. Phosphoribosyl-AMP + H2O <=> 5-(5-Phospho-D-ribosylaminoformimino)-1-(5-phosphoribosyl)-imidazole-4-carboxamide (R04037, EC 3.5.4.19). Catalysed by phosphoribosyl-AMP cyclohydrolase / phosphoribosyl-ATP pyrophosphohydrolase: CHH17_08200.
(4) 5-(5-Phospho-D-ribosylaminoformimino)-1-(5-phosphoribosyl)-imidazole-4-carboxamide <=> N-(5'-Phospho-D-1'-ribulosylformimino)-5-amino-1-(5''-phospho-D-ribosyl)-4-imidazolecarboxamide (R04640, EC 5.3.1.16). Catalysed by phosphoribosylformimino-5-aminoimidazole carboxamide ribotide isomerase: CHH17_08190.
(5) N-(5'-Phospho-D-1'-ribulosylformimino)-5-amino-1-(5''-phospho-D-ribosyl)-4-imidazolecarboxamide => D-erythro-1-(Imidazol-4-yl)glycerol 3-phosphate. N-(5'-Phospho-D-1'-ribulosylformimino)-5-amino-1-(5''-phospho-D-ribosyl)-4-imidazolecarboxamide + L-Glutamine <=> D-erythro-1-(Imidazol-4-yl)glycerol 3-phosphate + 1-(5'-Phosphoribosyl)-5-amino-4-imidazolecarboxamide + L-Glutamate (R04558, EC 4.3.2.10). Catalysed by imidazole glycerol-phosphate synthase subunit HisF: CHH17_01930, CHH17_08195; imidazole glycerol-phosphate synthase subunit HisH: hisH (CHH17_01925), hisH (CHH17_08185).
(6) D-erythro-1-(Imidazol-4-yl)glycerol 3-phosphate => 3-(Imidazol-4-yl)-2-oxopropyl phosphate. D-erythro-1-(Imidazol-4-yl)glycerol 3-phosphate <=> 3-(Imidazol-4-yl)-2-oxopropyl phosphate + H2O (R03457, EC 4.2.1.19). Catalysed by imidazoleglycerol-phosphate dehydratase / histidinol-phosphatase: CHH17_08180.
(7) 3-(Imidazol-4-yl)-2-oxopropyl phosphate <=> L-Histidinol phosphate. L-Histidinol phosphate + 2-Oxoglutarate <=> 3-(Imidazol-4-yl)-2-oxopropyl phosphate + L-Glutamate (R03243, EC 2.6.1.9). Catalysed by histidinol-phosphate aminotransferase: hisC (CHH17_08175).
(8) L-Histidinol phosphate => L-Histidinol. L-Histidinol phosphate + H2O <=> L-Histidinol + Orthophosphate (R03013, EC 3.1.3.15). Catalysed by imidazoleglycerol-phosphate dehydratase / histidinol-phosphatase: CHH17_08180.
(9) L-Histidinol => L-Histidinal. L-Histidinol + NAD+ <=> L-Histidinal + NADH + H+ (R03012, EC 1.1.1.23). Catalysed by histidinol dehydrogenase: hisD (CHH17_08170).
(10) L-Histidinal => L-Histidine. L-Histidinal + H2O + NAD+ <=> L-Histidine + NADH + H+ (R01163, EC 1.1.1.23). Catalysed by histidinol dehydrogenase: hisD.

Reaction sequence 2 (genes listed for only part of it)
(1) L-Histidine => Urocanate. L-Histidine <=> Urocanate + Ammonia (R01168, EC 4.3.1.3). Catalysed by histidine ammonia-lyase: hutH (CHH17_04890).
(2) Urocanate => 4-Imidazolone-5-propanoate. 4-Imidazolone-5-propanoate <=> Urocanate + H2O (R02914, EC 4.2.1.49). Catalysed by urocanate hydratase: CHH17_14065.
(3) 4-Imidazolone-5-propanoate => N-Formimino-L-glutamate. 4-Imidazolone-5-propanoate + H2O <=> N-Formimino-L-glutamate (R02288, EC 3.5.2.7). Catalysed by imidazolonepropionase: CHH17_18455.
(4) N-Formimino-L-glutamate => N-Formyl-L-glutamate. Reaction R02286. No gene is listed for this step.
(5) N-Formyl-L-glutamate => L-Glutamate. Reaction R00525. No gene is listed for this step.
- Alternative to steps 4-5: N-Formimino-L-glutamate => L-Glutamate. N-Formimino-L-glutamate + H2O <=> L-Glutamate + Formamide (R02285, EC 3.5.3.8). Catalysed by formiminoglutamase: CHH17_10530.

Further reactions
- Imidazole-4-acetaldehyde => Imidazole-4-acetate. Imidazole-4-acetaldehyde + NAD+ + H2O <=> Imidazole-4-acetate + NADH + H+ (R04065, EC 1.2.1.3). Catalysed by aldehyde dehydrogenase (NAD+): CHH17_00720.

Name of this pathway: Histidine metabolism - Candidatus Fluviicola riflensis
KEGG pathway flu00340
Class: Metabolism > Amino acid metabolism

Modules complete in this genome
- Histidine biosynthesis, PRPP => histidine (M00026)
- Histidine degradation, histidine => N-formiminoglutamate => glutamate (M00045)
